9823 (GEMsforTrophicLevels): Transport reactions (part 2 of 18)
Organism: Sus scrofa
3934 reactions and 602 genes.

- linolenate [extracellular] => linolenate [cytosol]. HMR_0348, encoded by ENSSSCG00000003546 or FABP7 or SLC27A4 or FABP5 or SLC27A3 or ENSSSCG00000008214 or ENSSSCG00000010936 or SLC27A1 or SLC27A6 or LOC100511343 or FABP6 or ENSSSCG00000025527 or ENSSSCG00000033728 or FABP3 or FABP2 or FABP4. PMID 12883891, 12856180, 11023036, 1554704, 18021224, 4553030, 793184, 8725559, 8781017, 12739169.
- dihomo-gamma-linolenate [endoplasmic reticulum] + L-carnitine [cytosol] => dihomo-gamma-linolenate [cytosol] + L-carnitine [endoplasmic reticulum]. Utilized Transport, no gene assigned. PMID 17466261.
- ATP [cytosol] + dihomo-gamma-linolenate [cytosol] + H2O [cytosol] => ADP [cytosol] + dihomo-gamma-linolenate [extracellular] + H+ [cytosol] + Pi [cytosol]. HMR_0407, encoded by ABCA1. PMID 16858612.
- dihomo-gamma-linolenate [extracellular] => dihomo-gamma-linolenate [cytosol]. HMR_0404, encoded by ENSSSCG00000003546 or FABP7 or SLC27A4 or FABP5 or SLC27A3 or ENSSSCG00000008214 or ENSSSCG00000010936 or SLC27A1 or SLC27A6 or LOC100511343 or FABP6 or ENSSSCG00000025527 or ENSSSCG00000033728 or FABP3 or FABP2 or FABP4. PMID 12856180, 12883891, 11023036, 1554704, 18021224, 4553030, 793184, 8725559, 8781017, 12739169.
- 2 oleate [cytosol] <=> 2 oleate [endoplasmic reticulum]. Transport of Octadecenoyl Coeznyme A into the Enterocytes, encoded by ENSSSCG00000008214. PMID 9555061, 9054409, 9082452.
- palmitate [endoplasmic reticulum] => palmitate [cytosol]. Palmitate Er Export, no gene assigned.
- ATP [cytosol] + H2O [cytosol] + palmitate [cytosol] => ADP [cytosol] + H+ [cytosol] + palmitate [extracellular] + Pi [cytosol]. HMR_0224, encoded by ABCA1. PMID 16858612.
- palmitate [extracellular] => palmitate [cytosol]. HMR_0216, encoded by ENSSSCG00000003546 or FABP7 or SLC27A4 or FABP5 or SLC27A3 or ENSSSCG00000008214 or ENSSSCG00000010936 or SLC27A1 or SLC27A6 or LOC100511343 or FABP6 or ENSSSCG00000025527 or ENSSSCG00000033728 or FABP3 or FABP2 or FABP4. PMID 12883891, 12856180, 11023036, 1554704, 18021224, 4553030, 793184, 8725559, 8781017, 12739169.
- ATP [cytosol] + H2O [cytosol] + palmitate [cytosol] => ADP [cytosol] + H+ [cytosol] + palmitate [peroxisome] + Pi [cytosol]. ATP-Binding Cassette (ABC) Tcdb:3.A.1.203.3, encoded by ABCD1. PMID 18619829.
- palmitate [peroxisome] => palmitate [cytosol]. HMR_9678, no gene assigned.
- Na+ [extracellular] + palmitate [extracellular] => Na+ [cytosol] + palmitate [cytosol]. HMR_8939 (EC 6.2.1.-), encoded by SLC27A4 or SLC27A3 or SLC27A1 or SLC27A6.
- ATP [cytosol] + CoA [cytosol] + palmitate [extracellular] => AMP [cytosol] + palmitoyl-CoA [cytosol] + PPi [cytosol]. Transport of Hexadecanoate (EC 6.2.1.3), encoded by SLC27A4. PMID 10518211, 20086080, 12856180.
- ATP [cytosol] + H2O [cytosol] + palmitoyl-CoA [cytosol] => ADP [cytosol] + H+ [cytosol] + palmitoyl-CoA [peroxisome] + Pi [cytosol]. HMR_3011, encoded by SLC6A8 or BCAP31 or PNCK or DUSP9 or ABCD1 or PLXNB3 or IDH3G or SSR4 or PDZD4 or L1CAM or SRPK3. PMID 18619829.
- palmitoyl-CoA [cytosol] <=> palmitoyl-CoA [peroxisome]. Fatty Acid Intracellular Transport, no gene assigned.
- 2 palmitoyl-CoA [cytosol] <=> 2 palmitoyl-CoA [endoplasmic reticulum]. Transport of Palmitoyl Coenzyme A, encoded by ENSSSCG00000008214. PMID 9555061, 9054409, 9082452.
- palmitolate [extracellular] => palmitolate [cytosol]. HMR_0225, encoded by ENSSSCG00000003546 or FABP7 or SLC27A4 or FABP5 or SLC27A3 or ENSSSCG00000008214 or ENSSSCG00000010936 or SLC27A1 or SLC27A6 or LOC100511343 or FABP6 or ENSSSCG00000025527 or ENSSSCG00000033728 or FABP3 or FABP2 or FABP4. PMID 12856180, 12883891, 11023036, 1554704, 18021224, 4553030, 793184, 8725559, 8781017, 12739169.
- ATP [cytosol] + H2O [cytosol] + palmitolate [cytosol] => ADP [cytosol] + H+ [cytosol] + palmitolate [extracellular] + Pi [cytosol]. HMR_0231, encoded by ABCA1. PMID 16858612.
- arachidonate [cytosol] + ATP [cytosol] + H2O [cytosol] => ADP [cytosol] + arachidonate [peroxisome] + H+ [cytosol] + Pi [cytosol]. ATP-Binding Cassette (ABC) Tcdb:3.A.1.203.3, encoded by ABCD1. PMID 18619829.
- GSH [cytosol] + HCO3- [cytosol] + noradrenaline [extracellular] <=> GSH [extracellular] + HCO3- [extracellular] + noradrenaline [cytosol]. HMR_6214, encoded by SLCO1A2 and SLCO1B2. PMID 14579113.
- GSH [cytosol] + HCO3- [cytosol] + serotonin [extracellular] <=> GSH [extracellular] + HCO3- [extracellular] + serotonin [cytosol]. HMR_6215, encoded by SLCO1A2 and SLCO1B2. PMID 14579113.
- GSH [cytosol] + HCO3- [cytosol] + LTD4 [extracellular] <=> GSH [extracellular] + HCO3- [extracellular] + LTD4 [cytosol]. HMR_6219, encoded by SLCO2A1. PMID 11076394, 11076396, 14579113.
- 20-hydroxy-arachidonate [cytosol] + GSH [extracellular] + HCO3- [extracellular] <=> 20-hydroxy-arachidonate [extracellular] + GSH [cytosol] + HCO3- [cytosol]. HMR_6220, encoded by SLCO2A1. PMID 11076394, 11076396, 14579113.
- 20-hydroxy-arachidonate [cytosol] + glutathionyl-leukotriene C4 [extracellular] + HCO3- [extracellular] <=> 20-hydroxy-arachidonate [extracellular] + glutathionyl-leukotriene C4 [cytosol] + HCO3- [cytosol]. HMR_6142, encoded by SLCO1B2. PMID 14579113, 11076396.
- 20-hydroxy-arachidonate [cytosol] + HCO3- [extracellular] + S-glutathionyl-2-4-dinitrobenzene [extracellular] <=> 20-hydroxy-arachidonate [extracellular] + HCO3- [cytosol] + S-glutathionyl-2-4-dinitrobenzene [cytosol]. HMR_6143, encoded by SLCO1B2. PMID 14579113, 11076396.
- 20-hydroxy-arachidonate [cytosol] + HCO3- [extracellular] + S-glutathionyl-ethacrynic acid [extracellular] <=> 20-hydroxy-arachidonate [extracellular] + HCO3- [cytosol] + S-glutathionyl-ethacrynic acid [cytosol]. HMR_6144, encoded by SLCO1B2. PMID 14579113, 11076396.
- 20-hydroxy-arachidonate [cytosol] <=> 20-hydroxy-arachidonate [extracellular]. HMR_6252, no gene assigned. PMID 12883891, 12856180, 11023036, 1554704, 18021224, 4553030, 793184, 8725559, 8781017, 12739169.
- HCO3- [cytosol] + taurocholate [extracellular] => HCO3- [extracellular] + taurocholate [cytosol]. HMR_1878, encoded by SLCO1A2 or SLCO1B2 or SLCO4A1.
- HCO3- [cytosol] + S-glutathionyl-2-4-dinitrobenzene [cytosol] + thyroxine [extracellular] <=> HCO3- [extracellular] + S-glutathionyl-2-4-dinitrobenzene [extracellular] + thyroxine [cytosol]. HMR_6112, encoded by SLCO1A2 and SLCO1B2. PMID 14579113, 11076396.
- HCO3- [cytosol] + S-glutathionyl-ethacrynic acid [cytosol] + thyroxine [extracellular] <=> HCO3- [extracellular] + S-glutathionyl-ethacrynic acid [extracellular] + thyroxine [cytosol]. HMR_6113, encoded by SLCO1A2 and SLCO1B2. PMID 14579113, 11076396.
- HCO3- [cytosol] + S-glutathionyl-2-4-dinitrobenzene [cytosol] + triiodothyronine [extracellular] <=> HCO3- [extracellular] + S-glutathionyl-2-4-dinitrobenzene [extracellular] + triiodothyronine [cytosol]. HMR_6115, encoded by SLCO1A2 and SLCO1B2. PMID 14579113, 11076396.
- HCO3- [cytosol] + S-glutathionyl-ethacrynic acid [cytosol] + triiodothyronine [extracellular] <=> HCO3- [extracellular] + S-glutathionyl-ethacrynic acid [extracellular] + triiodothyronine [cytosol]. HMR_6116, encoded by SLCO1A2 and SLCO1B2. PMID 14579113, 11076396.
- HCO3- [cytosol] + reverse triiodthyronine [extracellular] + S-glutathionyl-2-4-dinitrobenzene [cytosol] <=> HCO3- [extracellular] + reverse triiodthyronine [cytosol] + S-glutathionyl-2-4-dinitrobenzene [extracellular]. HMR_6118, encoded by SLCO1A2 and SLCO1B2. PMID 14579113, 11076396.
- HCO3- [cytosol] + reverse triiodthyronine [extracellular] + S-glutathionyl-ethacrynic acid [cytosol] <=> HCO3- [extracellular] + reverse triiodthyronine [cytosol] + S-glutathionyl-ethacrynic acid [extracellular]. HMR_6119, encoded by SLCO1A2 and SLCO1B2. PMID 14579113, 11076396.
- HCO3- [cytosol] + prostaglandin E2 [extracellular] + S-glutathionyl-2-4-dinitrobenzene [cytosol] <=> HCO3- [extracellular] + prostaglandin E2 [cytosol] + S-glutathionyl-2-4-dinitrobenzene [extracellular]. HMR_6121, encoded by SLCO1A2 and SLCO1B2. PMID 14579113, 11076396.
- HCO3- [cytosol] + prostaglandin E2 [extracellular] + S-glutathionyl-ethacrynic acid [cytosol] <=> HCO3- [extracellular] + prostaglandin E2 [cytosol] + S-glutathionyl-ethacrynic acid [extracellular]. HMR_6122, encoded by SLCO1A2 and SLCO1B2. PMID 14579113, 11076396.
- glutathionyl-leukotriene C4 [cytosol] + HCO3- [cytosol] + leukotriene C4 [extracellular] <=> glutathionyl-leukotriene C4 [extracellular] + HCO3- [extracellular] + leukotriene C4 [cytosol]. HMR_6126, encoded by SLCO1B2. PMID 14579113, 11076396.
- estrone 3-sulfate [extracellular] + glutathionyl-leukotriene C4 [cytosol] + HCO3- [cytosol] <=> estrone 3-sulfate [cytosol] + glutathionyl-leukotriene C4 [extracellular] + HCO3- [extracellular]. HMR_6130, encoded by SLCO1B2. PMID 14579113, 11076396.
- estrone 3-sulfate [extracellular] + HCO3- [cytosol] + S-glutathionyl-2-4-dinitrobenzene [cytosol] <=> estrone 3-sulfate [cytosol] + HCO3- [extracellular] + S-glutathionyl-2-4-dinitrobenzene [extracellular]. HMR_6131, encoded by SLCO1B2. PMID 14579113, 11076396.
- estrone 3-sulfate [extracellular] + HCO3- [cytosol] + S-glutathionyl-ethacrynic acid [cytosol] <=> estrone 3-sulfate [cytosol] + HCO3- [extracellular] + S-glutathionyl-ethacrynic acid [extracellular]. HMR_6132, encoded by SLCO1B2. PMID 14579113, 11076396.
- estrone 3-sulfate [cytosol] <=> estrone 3-sulfate [endoplasmic reticulum]. HMR 7944, no gene assigned.
- ATP [cytosol] + estrone 3-sulfate [cytosol] + H2O [cytosol] => ADP [cytosol] + estrone 3-sulfate [extracellular] + H+ [cytosol] + Pi [cytosol]. Estrone-Sulphate Transport by ABCa11, encoded by ABCC11.
- estrone 3-sulfate [extracellular] + HCO3- [cytosol] => estrone 3-sulfate [cytosol] + HCO3- [extracellular]. HMR_6129, encoded by SLCO1A2 or SLCO1C1 or SLCO3A1 or SLCO2B1 or SLCO1B2 or SLCO4A1.
- HCO3- [cytosol] + leukotriene C4 [extracellular] + S-glutathionyl-2-4-dinitrobenzene [cytosol] <=> HCO3- [extracellular] + leukotriene C4 [cytosol] + S-glutathionyl-2-4-dinitrobenzene [extracellular]. HMR_6127, encoded by SLCO1B2. PMID 14579113, 11076396.
- HCO3- [cytosol] + leukotriene C4 [extracellular] + S-glutathionyl-ethacrynic acid [cytosol] <=> HCO3- [extracellular] + leukotriene C4 [cytosol] + S-glutathionyl-ethacrynic acid [extracellular]. HMR_6128, encoded by SLCO1B2. PMID 14579113, 11076396.
- dehydroepiandrosterone sulfate [extracellular] + glutathionyl-leukotriene C4 [cytosol] + HCO3- [cytosol] <=> dehydroepiandrosterone sulfate [cytosol] + glutathionyl-leukotriene C4 [extracellular] + HCO3- [extracellular]. HMR_6133, encoded by SLCO1B2. PMID 14579113, 11076396.
- dehydroepiandrosterone sulfate [extracellular] + HCO3- [cytosol] + S-glutathionyl-2-4-dinitrobenzene [cytosol] <=> dehydroepiandrosterone sulfate [cytosol] + HCO3- [extracellular] + S-glutathionyl-2-4-dinitrobenzene [extracellular]. HMR_6134, encoded by SLCO1B2. PMID 14579113, 11076396.
- dehydroepiandrosterone sulfate [extracellular] + HCO3- [cytosol] + S-glutathionyl-ethacrynic acid [cytosol] <=> dehydroepiandrosterone sulfate [cytosol] + HCO3- [extracellular] + S-glutathionyl-ethacrynic acid [extracellular]. HMR_6135, encoded by SLCO1B2. PMID 14579113, 11076396.
- dehydroepiandrosterone sulfate [cytosol] <=> dehydroepiandrosterone sulfate [endoplasmic reticulum]. HMR_7951, no gene assigned.
- ATP [cytosol] + dehydroepiandrosterone sulfate [cytosol] + H2O [cytosol] => ADP [cytosol] + dehydroepiandrosterone sulfate [extracellular] + H+ [cytosol] + Pi [cytosol]. Dhea Transport by ABCa11, encoded by ABCC11.
- dehydroepiandrosterone sulfate [extracellular] => dehydroepiandrosterone sulfate [cytosol]. HMR_6249, encoded by SLCO2B1 or ABCC11. PMID 12883891, 12856180, 11023036, 1554704, 18021224, 4553030, 793184, 8725559, 8781017, 12739169.
- dehydroepiandrosterone sulfate [extracellular] + HCO3- [cytosol] => dehydroepiandrosterone sulfate [cytosol] + HCO3- [extracellular]. HMR_8847, encoded by SLCO1A2 or SLCO2B1 or SLCO1B2.
- glutathionyl-leukotriene C4 [cytosol] + HCO3- [cytosol] + LTD4 [extracellular] <=> glutathionyl-leukotriene C4 [extracellular] + HCO3- [extracellular] + LTD4 [cytosol]. HMR_6139, encoded by SLCO1B2. PMID 14579113, 11076396.
- glutathionyl-leukotriene C4 [cytosol] + HCO3- [cytosol] + thromboxane B2 [extracellular] <=> glutathionyl-leukotriene C4 [extracellular] + HCO3- [extracellular] + thromboxane B2 [cytosol]. HMR_6145, encoded by SLCO1B2. PMID 14579113, 11076396.
- glutathionyl-leukotriene C4 [cytosol] + HCO3- [cytosol] + leukotriene A4 [extracellular] <=> glutathionyl-leukotriene C4 [extracellular] + HCO3- [extracellular] + leukotriene A4 [cytosol]. HMR_6148, encoded by SLCO1B2. PMID 14579113, 11076396.
- glutathionyl-leukotriene C4 [cytosol] + HCO3- [cytosol] + leukotriene B4 [extracellular] <=> glutathionyl-leukotriene C4 [extracellular] + HCO3- [extracellular] + leukotriene B4 [cytosol]. HMR_6151, encoded by SLCO1B2. PMID 14579113, 11076396.
- glutathionyl-leukotriene C4 [cytosol] + HCO3- [cytosol] + leukotriene E4 [extracellular] <=> glutathionyl-leukotriene C4 [extracellular] + HCO3- [extracellular] + leukotriene E4 [cytosol]. HMR_6154, encoded by SLCO1B2. PMID 14579113, 11076396.
- glutathionyl-leukotriene C4 [cytosol] + HCO3- [cytosol] + leukotriene F4 [extracellular] <=> glutathionyl-leukotriene C4 [extracellular] + HCO3- [extracellular] + leukotriene F4 [cytosol]. HMR_6157, encoded by SLCO1B2. PMID 14579113, 11076396.
- glutathionyl-leukotriene C4 [cytosol] + HCO3- [cytosol] + prostaglandin A1 [extracellular] <=> glutathionyl-leukotriene C4 [extracellular] + HCO3- [extracellular] + prostaglandin A1 [cytosol]. HMR_6163, encoded by SLCO1B2. PMID 14579113, 11076396.
- glutathionyl-leukotriene C4 [cytosol] + HCO3- [cytosol] + prostaglandin A2 [extracellular] <=> glutathionyl-leukotriene C4 [extracellular] + HCO3- [extracellular] + prostaglandin A2 [cytosol]. HMR_6166, encoded by SLCO1B2. PMID 14579113, 11076396.
- glutathionyl-leukotriene C4 [cytosol] + HCO3- [cytosol] + prostaglandin B1 [extracellular] <=> glutathionyl-leukotriene C4 [extracellular] + HCO3- [extracellular] + prostaglandin B1 [cytosol]. HMR_6169, encoded by SLCO1B2. PMID 14579113, 11076396.
- glutathionyl-leukotriene C4 [cytosol] + HCO3- [cytosol] + prostaglandin B2 [extracellular] <=> glutathionyl-leukotriene C4 [extracellular] + HCO3- [extracellular] + prostaglandin B2 [cytosol]. HMR_6172, encoded by SLCO1B2. PMID 14579113, 11076396.
- glutathionyl-leukotriene C4 [cytosol] + HCO3- [cytosol] + prostaglandin C1 [extracellular] <=> glutathionyl-leukotriene C4 [extracellular] + HCO3- [extracellular] + prostaglandin C1 [cytosol]. HMR_6175, encoded by SLCO1B2. PMID 14579113, 11076396.
- glutathionyl-leukotriene C4 [cytosol] + HCO3- [cytosol] + prostaglandin C2 [extracellular] <=> glutathionyl-leukotriene C4 [extracellular] + HCO3- [extracellular] + prostaglandin C2 [cytosol]. HMR_6178, encoded by SLCO1B2. PMID 14579113, 11076396.
- glutathionyl-leukotriene C4 [cytosol] + HCO3- [cytosol] + prostaglandin D1 [extracellular] <=> glutathionyl-leukotriene C4 [extracellular] + HCO3- [extracellular] + prostaglandin D1 [cytosol]. HMR_6181, encoded by SLCO1B2. PMID 14579113, 11076396.
- glutathionyl-leukotriene C4 [cytosol] + HCO3- [cytosol] + prostaglandin D2 [extracellular] <=> glutathionyl-leukotriene C4 [extracellular] + HCO3- [extracellular] + prostaglandin D2 [cytosol]. HMR_6184, encoded by SLCO1B2. PMID 14579113, 11076396.
- glutathionyl-leukotriene C4 [cytosol] + HCO3- [cytosol] + prostaglandin D3 [extracellular] <=> glutathionyl-leukotriene C4 [extracellular] + HCO3- [extracellular] + prostaglandin D3 [cytosol]. HMR_6187, encoded by SLCO1B2. PMID 14579113, 11076396.
- glutathionyl-leukotriene C4 [cytosol] + HCO3- [cytosol] + prostaglandin E1 [extracellular] <=> glutathionyl-leukotriene C4 [extracellular] + HCO3- [extracellular] + prostaglandin E1 [cytosol]. HMR_6190, encoded by SLCO1B2. PMID 14579113, 11076396.
- glutathionyl-leukotriene C4 [cytosol] + HCO3- [cytosol] + prostaglandin E3 [extracellular] <=> glutathionyl-leukotriene C4 [extracellular] + HCO3- [extracellular] + prostaglandin E3 [cytosol]. HMR_6193, encoded by SLCO1B2. PMID 14579113, 11076396.
- glutathionyl-leukotriene C4 [cytosol] + HCO3- [cytosol] + prostaglandin F1alpha [extracellular] <=> glutathionyl-leukotriene C4 [extracellular] + HCO3- [extracellular] + prostaglandin F1alpha [cytosol]. HMR_6196, encoded by SLCO1B2. PMID 14579113, 11076396.
- glutathionyl-leukotriene C4 [cytosol] + HCO3- [cytosol] + prostaglandin F2alpha [extracellular] <=> glutathionyl-leukotriene C4 [extracellular] + HCO3- [extracellular] + prostaglandin F2alpha [cytosol]. HMR_6199, encoded by SLCO1B2. PMID 14579113, 11076396.
- glutathionyl-leukotriene C4 [cytosol] + HCO3- [cytosol] + prostaglandin F2beta [extracellular] <=> glutathionyl-leukotriene C4 [extracellular] + HCO3- [extracellular] + prostaglandin F2beta [cytosol]. HMR_6202, encoded by SLCO1B2. PMID 14579113, 11076396.
- glutathionyl-leukotriene C4 [cytosol] + HCO3- [cytosol] + prostaglandin G2 [extracellular] <=> glutathionyl-leukotriene C4 [extracellular] + HCO3- [extracellular] + prostaglandin G2 [cytosol]. HMR_6205, encoded by SLCO1B2. PMID 14579113, 11076396.
- glutathionyl-leukotriene C4 [cytosol] + HCO3- [cytosol] + prostaglandin H2 [extracellular] <=> glutathionyl-leukotriene C4 [extracellular] + HCO3- [extracellular] + prostaglandin H2 [cytosol]. HMR_6208, encoded by SLCO1B2. PMID 14579113, 11076396.
- glutathionyl-leukotriene C4 [cytosol] + HCO3- [cytosol] + prostaglandin I2 [extracellular] <=> glutathionyl-leukotriene C4 [extracellular] + HCO3- [extracellular] + prostaglandin I2 [cytosol]. HMR_6211, encoded by SLCO1B2. PMID 14579113, 11076396.
- HCO3- [cytosol] + LTD4 [extracellular] + S-glutathionyl-2-4-dinitrobenzene [cytosol] <=> HCO3- [extracellular] + LTD4 [cytosol] + S-glutathionyl-2-4-dinitrobenzene [extracellular]. HMR_6140, encoded by SLCO1B2. PMID 14579113, 11076396.
- HCO3- [cytosol] + LTD4 [extracellular] + S-glutathionyl-ethacrynic acid [cytosol] <=> HCO3- [extracellular] + LTD4 [cytosol] + S-glutathionyl-ethacrynic acid [extracellular]. HMR_6141, encoded by SLCO1B2. PMID 14579113, 11076396.
- HCO3- [cytosol] + S-glutathionyl-2-4-dinitrobenzene [cytosol] + thromboxane B2 [extracellular] <=> HCO3- [extracellular] + S-glutathionyl-2-4-dinitrobenzene [extracellular] + thromboxane B2 [cytosol]. HMR_6146, encoded by SLCO1B2. PMID 14579113, 11076396.
- HCO3- [cytosol] + S-glutathionyl-ethacrynic acid [cytosol] + thromboxane B2 [extracellular] <=> HCO3- [extracellular] + S-glutathionyl-ethacrynic acid [extracellular] + thromboxane B2 [cytosol]. HMR_6147, encoded by SLCO1B2. PMID 14579113, 11076396.
- HCO3- [cytosol] + leukotriene A4 [extracellular] + S-glutathionyl-2-4-dinitrobenzene [cytosol] <=> HCO3- [extracellular] + leukotriene A4 [cytosol] + S-glutathionyl-2-4-dinitrobenzene [extracellular]. HMR_6149, encoded by SLCO1B2. PMID 14579113, 11076396.
- HCO3- [cytosol] + leukotriene A4 [extracellular] + S-glutathionyl-ethacrynic acid [cytosol] <=> HCO3- [extracellular] + leukotriene A4 [cytosol] + S-glutathionyl-ethacrynic acid [extracellular]. HMR_6150, encoded by SLCO1B2. PMID 14579113, 11076396.
- HCO3- [cytosol] + leukotriene B4 [extracellular] + S-glutathionyl-2-4-dinitrobenzene [cytosol] <=> HCO3- [extracellular] + leukotriene B4 [cytosol] + S-glutathionyl-2-4-dinitrobenzene [extracellular]. HMR_6152, encoded by SLCO1B2. PMID 14579113, 11076396.
- HCO3- [cytosol] + leukotriene B4 [extracellular] + S-glutathionyl-ethacrynic acid [cytosol] <=> HCO3- [extracellular] + leukotriene B4 [cytosol] + S-glutathionyl-ethacrynic acid [extracellular]. HMR_6153, encoded by SLCO1B2. PMID 14579113, 11076396.
- HCO3- [cytosol] + leukotriene E4 [extracellular] + S-glutathionyl-2-4-dinitrobenzene [cytosol] <=> HCO3- [extracellular] + leukotriene E4 [cytosol] + S-glutathionyl-2-4-dinitrobenzene [extracellular]. HMR_6155, encoded by SLCO1B2. PMID 14579113, 11076396.
- HCO3- [cytosol] + leukotriene E4 [extracellular] + S-glutathionyl-ethacrynic acid [cytosol] <=> HCO3- [extracellular] + leukotriene E4 [cytosol] + S-glutathionyl-ethacrynic acid [extracellular]. HMR_6156, encoded by SLCO1B2. PMID 14579113, 11076396.
- HCO3- [cytosol] + leukotriene F4 [extracellular] + S-glutathionyl-2-4-dinitrobenzene [cytosol] <=> HCO3- [extracellular] + leukotriene F4 [cytosol] + S-glutathionyl-2-4-dinitrobenzene [extracellular]. HMR_6158, encoded by SLCO1B2. PMID 14579113, 11076396.
- HCO3- [cytosol] + leukotriene F4 [extracellular] + S-glutathionyl-ethacrynic acid [cytosol] <=> HCO3- [extracellular] + leukotriene F4 [cytosol] + S-glutathionyl-ethacrynic acid [extracellular]. HMR_6159, encoded by SLCO1B2. PMID 14579113, 11076396.
- HCO3- [cytosol] + prostaglandin A1 [extracellular] + S-glutathionyl-2-4-dinitrobenzene [cytosol] <=> HCO3- [extracellular] + prostaglandin A1 [cytosol] + S-glutathionyl-2-4-dinitrobenzene [extracellular]. HMR_6164, encoded by SLCO1B2. PMID 14579113, 11076396.
- HCO3- [cytosol] + prostaglandin A1 [extracellular] + S-glutathionyl-ethacrynic acid [cytosol] <=> HCO3- [extracellular] + prostaglandin A1 [cytosol] + S-glutathionyl-ethacrynic acid [extracellular]. HMR_6165, encoded by SLCO1B2. PMID 14579113, 11076396.
- HCO3- [cytosol] + prostaglandin A2 [extracellular] + S-glutathionyl-2-4-dinitrobenzene [cytosol] <=> HCO3- [extracellular] + prostaglandin A2 [cytosol] + S-glutathionyl-2-4-dinitrobenzene [extracellular]. HMR_6167, encoded by SLCO1B2. PMID 14579113, 11076396.
- HCO3- [cytosol] + prostaglandin A2 [extracellular] + S-glutathionyl-ethacrynic acid [cytosol] <=> HCO3- [extracellular] + prostaglandin A2 [cytosol] + S-glutathionyl-ethacrynic acid [extracellular]. HMR_6168, encoded by SLCO1B2. PMID 14579113, 11076396.
- HCO3- [cytosol] + prostaglandin B1 [extracellular] + S-glutathionyl-2-4-dinitrobenzene [cytosol] <=> HCO3- [extracellular] + prostaglandin B1 [cytosol] + S-glutathionyl-2-4-dinitrobenzene [extracellular]. HMR_6170, encoded by SLCO1B2. PMID 14579113, 11076396.
- HCO3- [cytosol] + prostaglandin B1 [extracellular] + S-glutathionyl-ethacrynic acid [cytosol] <=> HCO3- [extracellular] + prostaglandin B1 [cytosol] + S-glutathionyl-ethacrynic acid [extracellular]. HMR_6171, encoded by SLCO1B2. PMID 14579113, 11076396.
- HCO3- [cytosol] + prostaglandin B2 [extracellular] + S-glutathionyl-2-4-dinitrobenzene [cytosol] <=> HCO3- [extracellular] + prostaglandin B2 [cytosol] + S-glutathionyl-2-4-dinitrobenzene [extracellular]. HMR_6173, encoded by SLCO1B2. PMID 14579113, 11076396.
- HCO3- [cytosol] + prostaglandin B2 [extracellular] + S-glutathionyl-ethacrynic acid [cytosol] <=> HCO3- [extracellular] + prostaglandin B2 [cytosol] + S-glutathionyl-ethacrynic acid [extracellular]. HMR_6174, encoded by SLCO1B2. PMID 14579113, 11076396.
- HCO3- [cytosol] + prostaglandin C1 [extracellular] + S-glutathionyl-2-4-dinitrobenzene [cytosol] <=> HCO3- [extracellular] + prostaglandin C1 [cytosol] + S-glutathionyl-2-4-dinitrobenzene [extracellular]. HMR_6176, encoded by SLCO1B2. PMID 14579113, 11076396.
- HCO3- [cytosol] + prostaglandin C1 [extracellular] + S-glutathionyl-ethacrynic acid [cytosol] <=> HCO3- [extracellular] + prostaglandin C1 [cytosol] + S-glutathionyl-ethacrynic acid [extracellular]. HMR_6177, encoded by SLCO1B2. PMID 14579113, 11076396.
- HCO3- [cytosol] + prostaglandin C2 [extracellular] + S-glutathionyl-2-4-dinitrobenzene [cytosol] <=> HCO3- [extracellular] + prostaglandin C2 [cytosol] + S-glutathionyl-2-4-dinitrobenzene [extracellular]. HMR_6179, encoded by SLCO1B2. PMID 14579113, 11076396.
- HCO3- [cytosol] + prostaglandin C2 [extracellular] + S-glutathionyl-ethacrynic acid [cytosol] <=> HCO3- [extracellular] + prostaglandin C2 [cytosol] + S-glutathionyl-ethacrynic acid [extracellular]. HMR_6180, encoded by SLCO1B2. PMID 14579113, 11076396.
- HCO3- [cytosol] + prostaglandin D1 [extracellular] + S-glutathionyl-2-4-dinitrobenzene [cytosol] <=> HCO3- [extracellular] + prostaglandin D1 [cytosol] + S-glutathionyl-2-4-dinitrobenzene [extracellular]. HMR_6182, encoded by SLCO1B2. PMID 14579113, 11076396.
- HCO3- [cytosol] + prostaglandin D1 [extracellular] + S-glutathionyl-ethacrynic acid [cytosol] <=> HCO3- [extracellular] + prostaglandin D1 [cytosol] + S-glutathionyl-ethacrynic acid [extracellular]. HMR_6183, encoded by SLCO1B2. PMID 14579113, 11076396.
- HCO3- [cytosol] + prostaglandin D2 [extracellular] + S-glutathionyl-2-4-dinitrobenzene [cytosol] <=> HCO3- [extracellular] + prostaglandin D2 [cytosol] + S-glutathionyl-2-4-dinitrobenzene [extracellular]. HMR_6185, encoded by SLCO1B2. PMID 14579113, 11076396.
- HCO3- [cytosol] + prostaglandin D2 [extracellular] + S-glutathionyl-ethacrynic acid [cytosol] <=> HCO3- [extracellular] + prostaglandin D2 [cytosol] + S-glutathionyl-ethacrynic acid [extracellular]. HMR_6186, encoded by SLCO1B2. PMID 14579113, 11076396.
- HCO3- [cytosol] + prostaglandin D3 [extracellular] + S-glutathionyl-2-4-dinitrobenzene [cytosol] <=> HCO3- [extracellular] + prostaglandin D3 [cytosol] + S-glutathionyl-2-4-dinitrobenzene [extracellular]. HMR_6188, encoded by SLCO1B2. PMID 14579113, 11076396.
- HCO3- [cytosol] + prostaglandin D3 [extracellular] + S-glutathionyl-ethacrynic acid [cytosol] <=> HCO3- [extracellular] + prostaglandin D3 [cytosol] + S-glutathionyl-ethacrynic acid [extracellular]. HMR_6189, encoded by SLCO1B2. PMID 14579113, 11076396.
- HCO3- [cytosol] + prostaglandin E1 [extracellular] + S-glutathionyl-2-4-dinitrobenzene [cytosol] <=> HCO3- [extracellular] + prostaglandin E1 [cytosol] + S-glutathionyl-2-4-dinitrobenzene [extracellular]. HMR_6191, encoded by SLCO1B2. PMID 14579113, 11076396.
- HCO3- [cytosol] + prostaglandin E1 [extracellular] + S-glutathionyl-ethacrynic acid [cytosol] <=> HCO3- [extracellular] + prostaglandin E1 [cytosol] + S-glutathionyl-ethacrynic acid [extracellular]. HMR_6192, encoded by SLCO1B2. PMID 14579113, 11076396.
- HCO3- [cytosol] + prostaglandin E3 [extracellular] + S-glutathionyl-2-4-dinitrobenzene [cytosol] <=> HCO3- [extracellular] + prostaglandin E3 [cytosol] + S-glutathionyl-2-4-dinitrobenzene [extracellular]. HMR_6194, encoded by SLCO1B2. PMID 14579113, 11076396.
- HCO3- [cytosol] + prostaglandin E3 [extracellular] + S-glutathionyl-ethacrynic acid [cytosol] <=> HCO3- [extracellular] + prostaglandin E3 [cytosol] + S-glutathionyl-ethacrynic acid [extracellular]. HMR_6195, encoded by SLCO1B2. PMID 14579113, 11076396.
- HCO3- [cytosol] + prostaglandin F1alpha [extracellular] + S-glutathionyl-2-4-dinitrobenzene [cytosol] <=> HCO3- [extracellular] + prostaglandin F1alpha [cytosol] + S-glutathionyl-2-4-dinitrobenzene [extracellular]. HMR_6197, encoded by SLCO1B2. PMID 14579113, 11076396.
- HCO3- [cytosol] + prostaglandin F1alpha [extracellular] + S-glutathionyl-ethacrynic acid [cytosol] <=> HCO3- [extracellular] + prostaglandin F1alpha [cytosol] + S-glutathionyl-ethacrynic acid [extracellular]. HMR_6198, encoded by SLCO1B2. PMID 14579113, 11076396.
- HCO3- [cytosol] + prostaglandin F2alpha [extracellular] + S-glutathionyl-2-4-dinitrobenzene [cytosol] <=> HCO3- [extracellular] + prostaglandin F2alpha [cytosol] + S-glutathionyl-2-4-dinitrobenzene [extracellular]. HMR_6200, encoded by SLCO1B2. PMID 14579113, 11076396.
- HCO3- [cytosol] + prostaglandin F2alpha [extracellular] + S-glutathionyl-ethacrynic acid [cytosol] <=> HCO3- [extracellular] + prostaglandin F2alpha [cytosol] + S-glutathionyl-ethacrynic acid [extracellular]. HMR_6201, encoded by SLCO1B2. PMID 14579113, 11076396.
- HCO3- [cytosol] + prostaglandin F2beta [extracellular] + S-glutathionyl-2-4-dinitrobenzene [cytosol] <=> HCO3- [extracellular] + prostaglandin F2beta [cytosol] + S-glutathionyl-2-4-dinitrobenzene [extracellular]. HMR_6203, encoded by SLCO1B2. PMID 14579113, 11076396.
- HCO3- [cytosol] + prostaglandin F2beta [extracellular] + S-glutathionyl-ethacrynic acid [cytosol] <=> HCO3- [extracellular] + prostaglandin F2beta [cytosol] + S-glutathionyl-ethacrynic acid [extracellular]. HMR_6204, encoded by SLCO1B2. PMID 14579113, 11076396.
- HCO3- [cytosol] + prostaglandin G2 [extracellular] + S-glutathionyl-2-4-dinitrobenzene [cytosol] <=> HCO3- [extracellular] + prostaglandin G2 [cytosol] + S-glutathionyl-2-4-dinitrobenzene [extracellular]. HMR_6206, encoded by SLCO1B2. PMID 14579113, 11076396.
- HCO3- [cytosol] + prostaglandin G2 [extracellular] + S-glutathionyl-ethacrynic acid [cytosol] <=> HCO3- [extracellular] + prostaglandin G2 [cytosol] + S-glutathionyl-ethacrynic acid [extracellular]. HMR_6207, encoded by SLCO1B2. PMID 14579113, 11076396.
- HCO3- [cytosol] + prostaglandin H2 [extracellular] + S-glutathionyl-2-4-dinitrobenzene [cytosol] <=> HCO3- [extracellular] + prostaglandin H2 [cytosol] + S-glutathionyl-2-4-dinitrobenzene [extracellular]. HMR_6209, encoded by SLCO1B2. PMID 14579113, 11076396.
- HCO3- [cytosol] + prostaglandin H2 [extracellular] + S-glutathionyl-ethacrynic acid [cytosol] <=> HCO3- [extracellular] + prostaglandin H2 [cytosol] + S-glutathionyl-ethacrynic acid [extracellular]. HMR_6210, encoded by SLCO1B2. PMID 14579113, 11076396.
- HCO3- [cytosol] + prostaglandin I2 [extracellular] + S-glutathionyl-2-4-dinitrobenzene [cytosol] <=> HCO3- [extracellular] + prostaglandin I2 [cytosol] + S-glutathionyl-2-4-dinitrobenzene [extracellular]. HMR_6212, encoded by SLCO1B2. PMID 14579113, 11076396.
- HCO3- [cytosol] + prostaglandin I2 [extracellular] + S-glutathionyl-ethacrynic acid [cytosol] <=> HCO3- [extracellular] + prostaglandin I2 [cytosol] + S-glutathionyl-ethacrynic acid [extracellular]. HMR_6213, encoded by SLCO1B2. PMID 14579113, 11076396.
- GSH [cytosol] + HCO3- [cytosol] + leukotriene A4 [extracellular] <=> GSH [extracellular] + HCO3- [extracellular] + leukotriene A4 [cytosol]. HMR_6221, encoded by SLCO2A1. PMID 11076394, 11076396, 14579113.
- GSH [cytosol] + HCO3- [cytosol] + leukotriene B4 [extracellular] <=> GSH [extracellular] + HCO3- [extracellular] + leukotriene B4 [cytosol]. HMR_6222, encoded by SLCO2A1. PMID 11076394, 11076396, 14579113.
- GSH [cytosol] + HCO3- [cytosol] + leukotriene F4 [extracellular] <=> GSH [extracellular] + HCO3- [extracellular] + leukotriene F4 [cytosol]. HMR_6223, encoded by SLCO2A1. PMID 11076394, 11076396, 14579113.
- GSH [cytosol] + HCO3- [cytosol] + prostaglandin A1 [extracellular] <=> GSH [extracellular] + HCO3- [extracellular] + prostaglandin A1 [cytosol]. HMR_6224, encoded by SLCO2A1. PMID 11076394, 11076396, 14579113.
- GSH [cytosol] + HCO3- [cytosol] + prostaglandin A2 [extracellular] <=> GSH [extracellular] + HCO3- [extracellular] + prostaglandin A2 [cytosol]. HMR_6225, encoded by SLCO2A1. PMID 11076394, 11076396, 14579113.
- GSH [cytosol] + HCO3- [cytosol] + prostaglandin B1 [extracellular] <=> GSH [extracellular] + HCO3- [extracellular] + prostaglandin B1 [cytosol]. HMR_6226, encoded by SLCO2A1. PMID 11076394, 11076396, 14579113.
- GSH [cytosol] + HCO3- [cytosol] + prostaglandin B2 [extracellular] <=> GSH [extracellular] + HCO3- [extracellular] + prostaglandin B2 [cytosol]. HMR_6227, encoded by SLCO2A1. PMID 11076394, 11076396, 14579113.
- GSH [cytosol] + HCO3- [cytosol] + prostaglandin C1 [extracellular] <=> GSH [extracellular] + HCO3- [extracellular] + prostaglandin C1 [cytosol]. HMR_6228, encoded by SLCO2A1. PMID 11076394, 11076396, 14579113.
- GSH [cytosol] + HCO3- [cytosol] + prostaglandin C2 [extracellular] <=> GSH [extracellular] + HCO3- [extracellular] + prostaglandin C2 [cytosol]. HMR_6229, encoded by SLCO2A1. PMID 11076394, 11076396, 14579113.
- GSH [cytosol] + HCO3- [cytosol] + prostaglandin D1 [extracellular] <=> GSH [extracellular] + HCO3- [extracellular] + prostaglandin D1 [cytosol]. HMR_6230, encoded by SLCO2A1. PMID 11076394, 11076396, 14579113.
- GSH [cytosol] + HCO3- [cytosol] + prostaglandin D2 [extracellular] <=> GSH [extracellular] + HCO3- [extracellular] + prostaglandin D2 [cytosol]. HMR_6231, encoded by SLCO2A1. PMID 11076394, 11076396, 14579113.
- GSH [cytosol] + HCO3- [cytosol] + prostaglandin D3 [extracellular] <=> GSH [extracellular] + HCO3- [extracellular] + prostaglandin D3 [cytosol]. HMR_6232, encoded by SLCO2A1. PMID 11076394, 11076396, 14579113.
- GSH [cytosol] + HCO3- [cytosol] + prostaglandin E1 [extracellular] <=> GSH [extracellular] + HCO3- [extracellular] + prostaglandin E1 [cytosol]. HMR_6233, encoded by SLCO2A1. PMID 11076394, 11076396, 14579113.
- GSH [cytosol] + HCO3- [cytosol] + prostaglandin E3 [extracellular] <=> GSH [extracellular] + HCO3- [extracellular] + prostaglandin E3 [cytosol]. HMR_6234, encoded by SLCO2A1. PMID 11076394, 11076396, 14579113.
- GSH [cytosol] + HCO3- [cytosol] + prostaglandin F1alpha [extracellular] <=> GSH [extracellular] + HCO3- [extracellular] + prostaglandin F1alpha [cytosol]. HMR_6235, encoded by SLCO2A1. PMID 11076394, 11076396, 14579113.
- GSH [cytosol] + HCO3- [cytosol] + prostaglandin F2alpha [extracellular] <=> GSH [extracellular] + HCO3- [extracellular] + prostaglandin F2alpha [cytosol]. HMR_6236, encoded by SLCO2A1. PMID 11076394, 11076396, 14579113.
- GSH [cytosol] + HCO3- [cytosol] + prostaglandin F2beta [extracellular] <=> GSH [extracellular] + HCO3- [extracellular] + prostaglandin F2beta [cytosol]. HMR_6237, encoded by SLCO2A1. PMID 11076394, 11076396, 14579113.
- GSH [cytosol] + HCO3- [cytosol] + prostaglandin G2 [extracellular] <=> GSH [extracellular] + HCO3- [extracellular] + prostaglandin G2 [cytosol]. HMR_6238, encoded by SLCO2A1. PMID 11076394, 11076396, 14579113.
- GSH [cytosol] + HCO3- [cytosol] + prostaglandin H2 [extracellular] <=> GSH [extracellular] + HCO3- [extracellular] + prostaglandin H2 [cytosol]. HMR_6239, encoded by SLCO2A1. PMID 11076394, 11076396, 14579113.
- GSH [cytosol] + HCO3- [cytosol] + prostaglandin I2 [extracellular] <=> GSH [extracellular] + HCO3- [extracellular] + prostaglandin I2 [cytosol]. HMR_6240, encoded by SLCO2A1. PMID 11076394, 11076396, 14579113.
- GSH [cytosol] + HCO3- [cytosol] + 10-HETE [extracellular] <=> 10-HETE [cytosol] + GSH [extracellular] + HCO3- [extracellular]. Resistance-Nodulation-Cell Division (Rnd) Tcdb:2.A.60.1.2, encoded by SLCO2A1. PMID 11076394, 11076396, 14579113.
- 10-HETE [extracellular] <=> 10-HETE [cytosol]. Organic Anion Transporter 5 Utilized Transport, encoded by LOC100737875 or LOC100513779 or SLC22A10. PMID 11023036, 12739169, 12856180, 12883891, 1554704, 18021224, 4553030, 793184, 8725559, 8781017.
- 10-HETE [cytosol] + ATP [cytosol] + H2O [cytosol] => ADP [cytosol] + H+ [cytosol] + Pi [cytosol] + 10-HETE [extracellular]. Transport of W-Hydroxyl Arachidonic Acid, Active Transport, no gene assigned. PMID 24653705, 9831619, 5555776, 23104810.
- glutathionyl-leukotriene C4 [cytosol] + HCO3- [cytosol] + 10-HETE [extracellular] => 10-HETE [cytosol] + glutathionyl-leukotriene C4 [extracellular] + HCO3- [extracellular]. Resistance-Nodulation-Cell Division (Rnd) Tcdb:2.A.60.1.5, encoded by SLCO1B2. PMID 11076396, 14579113.
- 10-HETE [cytosol] <=> 10-HETE [extracellular]. Transport of W-Hydroxyl Arachidonic Acid, Diffusion, no gene assigned.
- HCO3- [cytosol] + S-glutathionyl-2-4-dinitrobenzene [cytosol] + 10-HETE [extracellular] => 10-HETE [cytosol] + HCO3- [extracellular] + S-glutathionyl-2-4-dinitrobenzene [extracellular]. Resistance-Nodulation-Cell Division (Rnd) Tcdb:2.A.60.1.5, encoded by SLCO1B2. PMID 11076396, 14579113.
- chloride [cytosol] + H+ [cytosol] + HCO3- [extracellular] + Na+ [extracellular] <=> chloride [extracellular] + H+ [extracellular] + HCO3- [cytosol] + Na+ [cytosol]. Bicarbonate Transport (HCl/ (Hcl/NaHCO3 Exchange), encoded by SLC4A10 or SLC4A8. PMID 14722772.
- 2 chloride [extracellular] + K+ [extracellular] + Na+ [extracellular] => 2 chloride [cytosol] + K+ [cytosol] + Na+ [cytosol]. HMR_4956, encoded by SLC12A1 or SLC12A2. PMID 12739168, 8640224.
- chloride [cytosol] + K+ [cytosol] => chloride [extracellular] + K+ [extracellular]. HMR_5990, encoded by SLC12A6 or SLC12A5 or SLC12A4 or SLC12A7. PMID 12739168, 8663127.
- chloride [extracellular] + 2 Na+ [extracellular] + taurine [extracellular] => chloride [cytosol] + 2 Na+ [cytosol] + taurine [cytosol]. HMR_5454, encoded by SLC6A6. PMID 12719981.
- chloride [extracellular] + 2 Na+ [extracellular] + 3-ureidopropionate [extracellular] <=> 3-ureidopropionate [cytosol] + chloride [cytosol] + 2 Na+ [cytosol]. Transport of 3-Ureidopropionate, no gene assigned.
- H+ [extracellular] + 3-ureidopropionate [extracellular] <=> 3-ureidopropionate [cytosol] + H+ [cytosol]. Transport of 3-Ureidopropionate, no gene assigned.
- 3-ureidopropionate [extracellular] <=> 3-ureidopropionate [cytosol]. Transport of 3-Ureidopropionate, no gene assigned.
- betaine [extracellular] + chloride [extracellular] + Na+ [extracellular] <=> betaine [cytosol] + chloride [cytosol] + Na+ [cytosol]. Betaine Transport by Bgt, encoded by SLC6A12.
- betaine [cytosol] <=> betaine [mitochondria]. HMR_8890, no gene assigned.
- 4-aminobutyrate [extracellular] + chloride [extracellular] + Na+ [extracellular] <=> 4-aminobutyrate [cytosol] + chloride [cytosol] + Na+ [cytosol]. GABA Transport by Bgt, encoded by SLC6A12.
- 3 4-aminobutyrate [cytosol] + ATP [cytosol] + H2O [cytosol] => 3 4-aminobutyrate [extracellular] + ADP [cytosol] + H+ [cytosol] + Pi [cytosol]. HMR_7738, encoded by SLC32A1.
- 4-aminobutyrate [extracellular] + 2 Na+ [extracellular] => 4-aminobutyrate [cytosol] + 2 Na+ [cytosol]. HMR_4691, encoded by SLC6A12 or SLC6A1 or SLC6A13 or SLC6A11.
- 4-aminobutyrate [cytosol] <=> 4-aminobutyrate [mitochondria]. HMR_4692, no gene assigned.
- 4-aminobutyrate [cytosol] + H+ [cytosol] <=> 4-aminobutyrate [lysosome] + H+ [lysosome]. HMR_8355, encoded by SLC36A1.
- 4-aminobutyrate [cytosol] + ATP [cytosol] + H2O [cytosol] => 4-aminobutyrate [extracellular] + ADP [cytosol] + H+ [cytosol] + Pi [cytosol]. GABA Secretion via Secretory Vesicle (ATP Driven), encoded by SLC32A1. PMID 12750892, 15383652.
- 4-aminobutyrate [extracellular] + H+ [extracellular] => 4-aminobutyrate [cytosol] + H+ [cytosol]. HMR_8354, encoded by SLC36A1.